N-acetylneuraminate degradation in Schwartzia succinivorans DSM 10502

Class: Amino-sugar metabolism. Proteins placed by automatic annotation (unreviewed entries).

Sub-pathway: D-fructose 6-phosphate from N-acetylneuraminate
Step 3 of 5: N-acylglucosamine-6-phosphate 2-epimerase (EC 5.1.3.9). Genes: nanE (SAMN02745190_00203, A0A1M4SP81)
  an N-acyl-D-glucosamine 6-phosphate = an N-acyl-D-mannosamine 6-phosphate [RHEA:23932]
Step 5 of 5: glucosamine-6-phosphate deaminase (EC 3.5.99.6). Genes: nagB (SAMN02745190_00206, A0A1M4SPN2)
  alpha-D-glucosamine 6-phosphate + H2O = beta-D-fructose 6-phosphate + NH4(+) [RHEA:12172]
